1307443.5 (emmamglass/PATHGENN): Transport
Organism: Fusobacterium hwasookii ChDC F206
32 reactions.
The model file names no subsystems; reactions are grouped by the subsystem or pathway that their identifiers have in BiGG, VMH, KEGG or MetaCyc, so a group may be only a fragment of its pathway.

1. L-histidine transport via diffusion (extracellular to periplasm) (rxn08721_c)
   L-Histidine [extracellular] → L-Histidine [cytosol]

2. L-methionine transport via diffusion (extracellular to periplasm) (rxn08920_c)
   L-Methionine [extracellular] → L-Methionine [cytosol]

3. manganese transport in via permease (no H+) (rxn08947_c)
   Mn2+ [extracellular] → Mn2+ [cytosol]

4. Nicotinamide Transport (rxn10867_c)
   Nicotinamide [extracellular] → Nicotinamide [cytosol]

5. tryptophan uptake (rxn05222_c)
   L-Tryptophan [extracellular] → L-Tryptophan [cytosol]

6. TRANS-RXN0-240.cp (rxn29122_c)
   BIOT [extracellular] → BIOT [cytosol]

7. L-tyrosine transport via diffusion (extracellular to periplasm) (rxn09339_c)
   L-Tyrosine [extracellular] → L-Tyrosine [cytosol]

8. Potassium uptake (rxn05206_c), EC 1.A.1.-.-
   K+ [extracellular] → K+ [cytosol]

9. Vitamin B6 Transport (Plasma Membrane) (rxn13097_c)
   Pyridoxol [extracellular] → Pyridoxol [cytosol]

10. L-arginine transport via diffusion (extracellular to periplasm) (rxn08155_c)
   L-Arginine [extracellular] → L-Arginine [cytosol]

11. Trans-Rxnbwi-115362.Ce.Maizeexp.Val_Val (rxn05245_c)
   L-Valine [extracellular] → L-Valine [cytosol]

12. magnesium transport in/out via permease (no H+) (rxn05616_c), EC 1.A.35.-.-
   Mg [extracellular] → Mg [cytosol]

13. L-isoleucine transport via diffusion (extracellular to periplasm) (rxn08747_c)
   L-Isoleucine [extracellular] → L-Isoleucine [cytosol]

14. cobalt (Co+2) transport via diffusion (extracellular to periplasm) (rxn08241_c)
   Co2+ [extracellular] → Co2+ [cytosol]

15. L-leucine transport via diffusion (extracellular to periplasm) (rxn08786_c)
   L-Leucine [extracellular] → L-Leucine [cytosol]

16. chloride (Cl-1) transport via diffusion (extracellular to periplasm) (rxn08234_c)
   Cl- [extracellular] → Cl- [cytosol]

17. L-threonine transport via diffusion (extracellular to periplasm) (rxn09307_c)
   L-Threonine [extracellular] → L-Threonine [cytosol]

18. calcium (Ca+2) transport via diffusion (extracellular to periplasm) (rxn08186_c)
   Ca2+ [extracellular] → Ca2+ [cytosol]

19. - (rxn32502_c)
   L-Glutamate [extracellular] + L-Proline [extracellular] → L-Glutamate [cytosol] + L-Proline [cytosol]

20. Folate Transport (Plasma Membrane) (rxn29888_c)
   Folate [extracellular] → Folate [cytosol]

21. L-lysine transport via diffusion (extracellular to periplasm) (rxn08856_c)
   L-Lysine [extracellular] → L-Lysine [cytosol]

22. phosphate transport via diffusion (extracellular to periplasm) (rxn09121_c)
   Phosphate [extracellular] → Phosphate [cytosol]

23. Riboflavin permease (rxn05224_c)
   Riboflavin [extracellular] → Riboflavin [cytosol]

24. Trans-Rxnbwi-115362.Ce.Maizeexp.Asn_Asn (rxn05220_c)
   L-Asparagine [extracellular] → L-Asparagine [cytosol]

25. L-cysteine transport via diffusion (extracellular to periplasm) (rxn08284_c)
   L-Cysteine [extracellular] → L-Cysteine [cytosol]

26. glucose transport via diffusion (extracellular to periplasm) (rxn08617_c)
   D-Glucose [extracellular] → D-Glucose [cytosol]

27. glycine transport in via sodium symport (periplasm) (rxn08661_c)
   Glycine [extracellular] + Na+ [extracellular] → Glycine [cytosol] + Na+ [cytosol]

28. Alanine-Sodium Symporter (rxn05215_c)
   L-Alanine [extracellular] + Na+ [extracellular] → L-Alanine [cytosol] + Na+ [cytosol]

29. Hypoxanthine transport (periplasm) (rxn08738_c)
   HYXN [extracellular] → HYXN [cytosol]

30. L-phenylalanine transport via diffusion (extracellular to periplasm) (rxn09118_c)
   L-Phenylalanine [extracellular] → L-Phenylalanine [cytosol]

31. L-glutamine transport via diffusion (extracellular to periplasm) (rxn08625_c)
   L-Glutamine [extracellular] → L-Glutamine [cytosol]

32. L-serine via sodium symport (periplasm) (rxn09247_c)
   L-Serine [extracellular] + Na+ [extracellular] → L-Serine [cytosol] + Na+ [cytosol]